# Chemokine signaling pathway - Bubalus bubalis (water buffalo)
KEGG pathway bbub04062
Organism: Bubalus bubalis (water buffalo) (Eukaryotes > Animals > Mammals > Artiodactyla)
Derived from the reference map by orthology, which does not show that the pathway is active here.
Class: Organismal Systems > Immune system

Inflammatory immune response requires the recruitment of leukocytes to the site of inflammation upon foreign insult. Chemokines are small chemoattractant peptides that provide directional cues for the cell trafficking and thus are vital for protective host response. In addition, chemokines regulate plethora of biological processes of hematopoietic cells to lead cellular activation, differentiation and survival. The chemokine signal is transduced by chemokine receptors (G-protein coupled receptors) expressed on the immune cells. After receptor activation, the alpha- and beta-gamma-subunits of G protein dissociate to activate diverse downstream pathways resulting in cellular polarization and actin reorganization. Various members of small GTPases are involved in this process. Induction of nitric oxide and production of reactive oxygen species are as well regulated by chemokine signal via calcium mobilization and diacylglycerol production.

Interactions and regulation (reference wiring, genes placed by orthology):
CXCL8 group (CXCL8, CXCL9, CXCL10, CXCL11, CXCL12, CXCL13, CXCL16, CX3CL1, CCL1, CCL3, CCL5, CCL16, CCL17, CCL19, CCL20, CCL21, CCL22, CCL24, CCL25, CCL26, CCL27, CCL28, 102415247 [CXCL1_2_3], 102415899 [CXCL1_2_3], 102416225 [CXCL1_2_3], 102414238 [CXCL5_6], 102414909 [PF4], 102415761 [XCL], 102415426 [XCL], 102408963 [CCL2], 102413537 [CCL3], 102415400 [CCL3], 112577611 [CCL3], 102415727 [CCL3], 102414734 [CCL4], 102389105 [CCL8], 102408655 [CCL11], 102389589 [CCL14], 102416057 [CCL15_23], 102394049 [CCL27]) activates CXCR2 group (CXCR2, CXCR3, CXCR4, CXCR5, CXCR6, XCR1, CX3CR1, CCR8, CCR6, CCR9, CCR4, CCR7, CCR2, CCR1, CCR3, CCR10, 102401761 [CXCR1], 123327493 [CCR5], 102391941 [CCR1]) by binding.
CXCR2 group activates JAK2/JAK3 and GNAI2/GNAI1/GNAI3.
CXCR2 group is linked to 102409250 [GNAQ] (relation type not given).
JAK2/JAK3 activates STAT1 group (STAT1, STAT2, STAT3, 102400858 [STAT5B]) by phosphorylation.
GNAI2/GNAI1/GNAI3 inhibits ADCY1 group (ADCY1, ADCY2, ADCY3, ADCY4, ADCY5, ADCY6, ADCY7, ADCY8, ADCY9).
GNAI2/GNAI1/GNAI3 activates LYN group (LYN, HCK, FGR, SRC).
GNAI2/GNAI1/GNAI3 dissociates from GNB1 group (GNB1, GNB2, GNB3, GNB4, GNB5, GNG2, GNG3, GNG4, GNG5, GNG7, GNG10, GNG11, GNG12, GNG14, GNG13, GNGT1, GNGT2, 102402000 [GNG5], 102406523 [GNG5]).
ADCY1 group activates PRKACA/PRKACB via 3',5'-Cyclic AMP.
GNB1 group activates PREX1, PIK3CB group (PIK3CB, PIK3CA, PIK3CD, PIK3R1, PIK3R2, 102395384 [PIK3R1_2_3]) and PLCB4 group (PLCB4, PLCB1, PLCB3, PLCB2, PLCG1, PLCG2).
PIK3CB group indirectly activates KRAS/NRAS/112587129 [HRAS] and PRKCZ.
PIK3CB group activates AKT1/AKT2/AKT3 and PREX1 via Phosphatidylinositol-3,4,5-trisphosphate.
PIK3CB group activates ITK.
PIK3CB group activates PTK2 by phosphorylation.
PRKCZ activates MAPK1/MAPK3.
KRAS/NRAS/112587129 [HRAS] activates RAF1/BRAF.
RAF1/BRAF activates MAP2K1 by phosphorylation.
MAP2K1 activates MAPK1/MAPK3 by phosphorylation.
PREX1 activates RAC1/RAC2.
RAC1/RAC2 indirectly activates PAK1.
AKT1/AKT2/AKT3 acts indirectly on CHUK/IKBKB/IKBKG (phosphorylation).
AKT1/AKT2/AKT3 inhibits GSK3A/GSK3B and FOXO3 by phosphorylation.
CHUK/IKBKB/IKBKG phosphorylates NFKBIA/NFKBIB.
NFKBIA/NFKBIB dissociates from NFKB1/RELA.
ITK activates VAV1/VAV3/VAV2.
VAV1/VAV3/VAV2 activates RAC1/RAC2 and RHOA.
VAV1/VAV3/VAV2 indirectly activates CDC42.
CDC42 activates PAK1, WAS and the complex of PARD3 + PRKCZ + TIAM1.
RHOA activates ROCK1/ROCK2.
PTK2 activates PXN by phosphorylation.
PTK2 binds BCAR1.
BCAR1 binds CRKL/CRK.
PLCB4 group activates D-myo-Inositol 1,4,5-trisphosphate.
PLCB4 group activates PRKCB/PRKCD via Diacylglycerol.
PRKCB/PRKCD indirectly activates NCF1 and PTK2B.
PTK2B activates the complex of PTK2 + CRKL/CRK + BCAR1 + PXN.
LYN group activates SHC1 group (SHC1, SHC2, SHC3, SHC4) and ITK.
LYN group activates PIK3CB group, the complex of DOCK2 + ELMO1, PTK2B and PTK2 by phosphorylation.
LYN group is linked to PIK3CG/PIK3R6/PIK3R5 (relation type not given).
SHC1 group binds GRB2.
GRB2 binds SOS2/SOS1.
SOS2/SOS1 indirectly activates KRAS/NRAS/112587129 [HRAS].
PIK3CG/PIK3R6/PIK3R5 is linked to Phosphatidylinositol-3,4,5-trisphosphate (relation type not given).
PIK3CG/PIK3R6/PIK3R5 is linked to ITK, PTK2, KRAS/NRAS/112587129 [HRAS] and PRKCZ (relation type not given).
The complex of DOCK2 + ELMO1 activates RAC1/RAC2.
PTK2B binds PXN and CRKL/CRK.
102409250 [GNAQ] is linked to PLCB4 group (relation type not given).
GRK1 group (GRK1, GRK7, GRK2, GRK3, GRK6, GRK5, GRK4) phosphorylates CXCR2 group.
TIAM1 activates RAC1/RAC2.
ARRB2/ARRB1 binds CXCR2 group.
Diacylglycerol indirectly activates RASGRP2.
RASGRP2 activates RAP1A/RAP1B.
RAP1A/RAP1B indirectly activates CDC42.
Calcium cation indirectly activates RASGRP2.
Calcium cation activates PRKCB/PRKCD.

Genes:
102415247: C-X-C motif chemokine 1/2/3 [K05505]
102415899: C-X-C motif chemokine 1/2/3 [K05505]
102416225: C-X-C motif chemokine 1/2/3 [K05505]
102414238: C-X-C motif chemokine 5/6 [K05506]
CXCL8 (102412933): interleukin-8 precursor [K10030]
CXCL9 (102415351): C-X-C motif chemokine 9 [K05416]
CXCL10 (102415013): C-X-C motif chemokine 10 [K12671]
CXCL11 (102414674): C-X-C motif chemokine 11 isoform X2 [K12672]
CXCL12 (102403960): stromal cell-derived factor 1 isoform X1 [K10031]
CXCL13 (102415138): C-X-C motif chemokine 13 [K10032]
CXCL16 (102394558): C-X-C motif chemokine 16 [K10035]
102414909: platelet factor 4 [K05407]
102415761: C motif chemokine [K05507]
102415426: C motif chemokine [K05507]
CX3CL1 (102392529): fractalkine [K05508]
CCL1 (102389875): C-C motif chemokine 1 [K05514]
102408963: C-C motif chemokine 2 [K14624]
102413537: C-C motif chemokine 3 [K05408]
102415400: C-C motif chemokine 3 [K05408]
112577611: C-C motif chemokine 3 [K05408]
CCL3 (102415065): C-C motif chemokine 3 precursor [K05408]
102415727: C-C motif chemokine 3 [K05408]
102414734: C-C motif chemokine 4 [K12964]
CCL5 (102392310): C-C motif chemokine 5 isoform X1 [K12499]
102389105: C-C motif chemokine 8 [K16596]
102408655: C-C motif chemokine 11 [K16597]
102389589: C-C motif chemokine 14 [K21092]
102416057: C-C motif chemokine 15/23 [K05511]
CCL16 (102389922): C-C motif chemokine 16 [K21093]
CCL17 (102392202): C-C motif chemokine 17 [K21083]
CCL19 (102393503): C-C motif chemokine 19 isoform X2 [K05512]
CCL20 (102412530): C-C motif chemokine 20 isoform X1 [K14625]
CCL21 (102393187): C-C motif chemokine 21 [K16062]
CCL22 (102393071): C-C motif chemokine 22 [K21095]
CCL24 (102402460): C-C motif chemokine 24 [K21097]
CCL25 (102402634): C-C motif chemokine 25 isoform X2 [K13072]
CCL26 (102402145): C-C motif chemokine 26 [K21096]
CCL27 (112577675): C-C motif chemokine 27 [K16598]
102394049: C-C motif chemokine 27 [K16598]
CCL28 (102412694): C-C motif chemokine 28 [K05513]
CXCR2 (102398743): C-X-C chemokine receptor type 2 isoform X1 [K05050]
102401761: C-X-C chemokine receptor type 1 [K04175]
CXCR3 (102398115): C-X-C chemokine receptor type 3 [K04188]
CXCR4 (102394323): C-X-C chemokine receptor type 4 [K04189]
CXCR5 (102413371): C-X-C chemokine receptor type 5 [K04190]
CXCR6 (102390637): C-X-C chemokine receptor type 6 [K04191]
XCR1 (102391610): chemokine XC receptor 1 [K04193]
CX3CR1 (102393859): CX3C chemokine receptor 1 isoform X4 [K04192]
CCR8 (102393323): C-C chemokine receptor type 8 [K04183]
CCR6 (102395463): C-C chemokine receptor type 6 [K04181]
CCR9 (102416431): C-C chemokine receptor type 9 [K04184]
CCR4 (102389630): C-C chemokine receptor type 4 [K04179]
CCR7 (102416605): C-C chemokine receptor type 7 [K04182]
CCR2 (102393452): C-C chemokine receptor type 2 [K04177]
123327493: C-C chemokine receptor type 5 [K04180]
CCR1 (102392270): C-C chemokine receptor type 1 [K04176]
102391941: C-C chemokine receptor type 1 [K04176]
CCR3 (102392809): C-C chemokine receptor type 3 [K04178]
CCR10 (102407643): C-C chemokine receptor type 10 [K04185]
JAK2 (102412645): tyrosine-protein kinase JAK2 isoform X1 [K04447; EC 2.7.10.2]
JAK3 (102400750): tyrosine-protein kinase JAK3 isoform X1 [K11218; EC 2.7.10.2]
STAT1 (102415500): signal transducer and activator of transcription 1-alpha/beta isoform X2 [K11220]
STAT2 (102414314): signal transducer and activator of transcription 2 isoform X2 [K11221]
STAT3 (102414888): signal transducer and activator of transcription 3 isoform X1 [K04692]
102400858: signal transducer and activator of transcription 5B isoform X1 [K11224]
GNAI2 (102413668): guanine nucleotide-binding protein G(I) subunit alpha-2 [K04630]
GNAI1 (102401306): guanine nucleotide-binding protein G(I) subunit alpha-1 [K04630]
GNAI3 (102409247): guanine nucleotide-binding protein G(I) subunit alpha-3 [K04630]
ADCY1 (102415323): adenylate cyclase type 1 [K08041; EC 4.6.1.1]
ADCY2 (102412622): adenylate cyclase type 2 [K08042; EC 4.6.1.1]
ADCY3 (102407976): adenylate cyclase type 3 isoform X1 [K08043; EC 4.6.1.1]
ADCY4 (102408103): adenylate cyclase type 4 isoform X2 [K08044; EC 4.6.1.1]
ADCY5 (102405387): adenylate cyclase type 5 [K08045; EC 4.6.1.1]
ADCY6 (102407637): adenylate cyclase type 6 isoform X1 [K08046; EC 4.6.1.1]
ADCY7 (102410456): adenylate cyclase type 7 isoform X1 [K08047; EC 4.6.1.1]
ADCY8 (102395302): adenylate cyclase type 8 isoform X3 [K08048; EC 4.6.1.1]
ADCY9 (102404282): adenylate cyclase type 9 [K08049; EC 4.6.1.1]
PRKACA (102392366): cAMP-dependent protein kinase catalytic subunit alpha isoform X1 [K04345; EC 2.7.11.11]
PRKACB (102413383): cAMP-dependent protein kinase catalytic subunit beta isoform X4 [K04345; EC 2.7.11.11]
LYN (102394691): tyrosine-protein kinase Lyn isoform X2 [K05854; EC 2.7.10.2]
HCK (102410643): tyrosine-protein kinase HCK isoform X2 [K08893; EC 2.7.10.2]
FGR (102415198): tyrosine-protein kinase Fgr isoform X1 [K08891; EC 2.7.10.2]
SRC (102410133): proto-oncogene tyrosine-protein kinase Src isoform X2 [K05704; EC 2.7.10.2]
SHC1 (102409515): SHC-transforming protein 1 isoform X4 [K06279]
SHC2 (102389953): SHC-transforming protein 2 isoform X2 [K17447]
SHC3 (102411865): SHC-transforming protein 3 isoform X1 [K17448]
SHC4 (102406154): SHC-transforming protein 4 isoform X2 [K17449]
GRB2 (102394713): growth factor receptor-bound protein 2 [K04364]
SOS2 (102412823): son of sevenless homolog 2 [K03099]
SOS1 (102392913): son of sevenless homolog 1 isoform X3 [K03099]
112587129: GTPase HRas-like [K02833]
KRAS (102392995): GTPase KRas isoform X2 [K07827]
NRAS (102399487): GTPase NRas isoform X2 [K07828]
RAF1 (102412922): RAF proto-oncogene serine/threonine-protein kinase isoform X1 [K04366; EC 2.7.11.1]
BRAF (102401079): serine/threonine-protein kinase B-raf isoform X2 [K04365; EC 2.7.11.1]
MAP2K1 (102396842): dual specificity mitogen-activated protein kinase kinase 1 isoform X1 [K04368; EC 2.7.12.2]
MAPK1 (102396206): mitogen-activated protein kinase 1 isoform X1 [K04371; EC 2.7.11.24]
MAPK3 (102403296): mitogen-activated protein kinase 3 [K04371; EC 2.7.11.24]
PIK3CB (102404165): phosphatidylinositol 4,5-bisphosphate 3-kinase catalytic subunit beta isoform isoform X1 [K00922; EC 2.7.1.153]
PIK3CA (102400519): phosphatidylinositol 4,5-bisphosphate 3-kinase catalytic subunit alpha isoform [K00922; EC 2.7.1.153]
PIK3CD (102404610): phosphatidylinositol 4,5-bisphosphate 3-kinase catalytic subunit delta isoform isoform X1 [K00922; EC 2.7.1.153]
PIK3R1 (102415109): phosphatidylinositol 3-kinase regulatory subunit alpha isoform X1 [K02649]
PIK3R2 (102404517): phosphatidylinositol 3-kinase regulatory subunit beta isoform X1 [K02649]
102395384: phosphoinositide-3-kinase regulatory subunit alpha/beta/delta [K02649]
PIK3CG (102413532): phosphatidylinositol 4,5-bisphosphate 3-kinase catalytic subunit gamma isoform isoform X1 [K21289; EC 2.7.1.153]
PIK3R6 (102399362): phosphoinositide 3-kinase regulatory subunit 6 isoform X1 [K21290]
PIK3R5 (102397321): phosphoinositide 3-kinase regulatory subunit 5 isoform X7 [K21290]
PRKCZ (102403175): protein kinase C zeta type isoform X1 [K18952; EC 2.7.11.13]
AKT1 (102397969): RAC-alpha serine/threonine-protein kinase isoform X1 [K04456; EC 2.7.11.1]
AKT2 (102398761): RAC-beta serine/threonine-protein kinase [K04456; EC 2.7.11.1]
AKT3 (102391021): RAC-gamma serine/threonine-protein kinase isoform X4 [K04456; EC 2.7.11.1]
FOXO3 (102391543): forkhead box protein O3 [K09408]
CHUK (102399613): inhibitor of nuclear factor kappa-B kinase subunit alpha isoform X3 [K04467; EC 2.7.11.10]
IKBKB (102398886): inhibitor of nuclear factor kappa-B kinase subunit beta isoform X1 [K07209; EC 2.7.11.10]
IKBKG (102394706): NF-kappa-B essential modulator isoform X6 [K07210]
NFKBIA (102412626): NF-kappa-B inhibitor alpha [K04734]
NFKBIB (102407178): NF-kappa-B inhibitor beta [K02581]
NFKB1 (102403930): nuclear factor NF-kappa-B p105 subunit isoform X2 [K02580]
RELA (102397938): transcription factor P65 [K04735]
BAD (102414298): bcl2-associated agonist of cell death [K02158]
GSK3A (102398502): glycogen synthase kinase-3 alpha [K08822; EC 2.7.11.26]
GSK3B (102401080): glycogen synthase kinase-3 beta isoform X2 [K03083; EC 2.7.11.26]
ITK (102396554): tyrosine-protein kinase ITK/TSK [K07363; EC 2.7.10.2]
VAV1 (102415287): proto-oncogene vav [K05730]
VAV3 (102412230): guanine nucleotide exchange factor VAV3 isoform X1 [K05730]
VAV2 (102407346): guanine nucleotide exchange factor VAV2 isoform X4 [K05730]
RAC1 (102392559): ras-related C3 botulinum toxin substrate 1 isoform X1 [K04392]
RAC2 (102393591): ras-related C3 botulinum toxin substrate 2 isoform X1 [K07860]
PAK1 (102406385): serine/threonine-protein kinase PAK 1 [K04409; EC 2.7.11.1]
CDC42 (102403472): cell division control protein 42 homolog isoform X1 [K04393]
WAS (102403922): wiskott-Aldrich syndrome protein [K05747]
RHOA (102402025): transforming protein RhoA [K04513]
ROCK1 (102398804): rho-associated protein kinase 1 isoform X2 [K04514; EC 2.7.11.39]
ROCK2 (102409368): rho-associated protein kinase 2 isoform X4 [K17388; EC 2.7.11.39]
GNB1 (102406849): guanine nucleotide-binding protein G(I)/G(S)/G(T) subunit beta-1 [K04536]
GNB2 (102399170): guanine nucleotide-binding protein G(I)/G(S)/G(T) subunit beta-2 [K04537]
GNB3 (102414827): guanine nucleotide-binding protein G(I)/G(S)/G(T) subunit beta-3 [K07825]
GNB4 (102399967): guanine nucleotide-binding protein subunit beta-4 [K04538]
GNB5 (102400794): guanine nucleotide-binding protein subunit beta-5 [K04539]
GNG2 (102412203): guanine nucleotide-binding protein G(I)/G(S)/G(O) subunit gamma-2 isoform X2 [K07826]
GNG3 (102393962): guanine nucleotide-binding protein G(I)/G(S)/G(O) subunit gamma-3 [K04540]
GNG4 (102405602): guanine nucleotide-binding protein G(I)/G(S)/G(O) subunit gamma-4 isoform X2 [K04541]
GNG5 (102411670): guanine nucleotide-binding protein G(I)/G(S)/G(O) subunit gamma-5 [K04542]
102402000: guanine nucleotide-binding protein G(I)/G(S)/G(O) subunit gamma-5-like [K04542]
102406523: guanine nucleotide-binding protein G(I)/G(S)/G(O) subunit gamma-5-like [K04542]
GNG7 (102410454): guanine nucleotide-binding protein G(I)/G(S)/G(O) subunit gamma-7 [K04543]
GNG10 (102403796): guanine nucleotide-binding protein G(I)/G(S)/G(O) subunit gamma-10 [K04545]
GNG11 (102401812): guanine nucleotide-binding protein G(I)/G(S)/G(O) subunit gamma-11 [K04546]
GNG12 (102402691): guanine nucleotide-binding protein G(I)/G(S)/G(O) subunit gamma-12 isoform X1 [K04347]
GNG14 (102396193): LOW QUALITY PROTEIN: putative guanine nucleotide-binding protein G(I)/G(S)/G(O) subunit gamma-14 [K04347]
GNG13 (102408374): guanine nucleotide-binding protein G(I)/G(S)/G(O) subunit gamma-13 isoform X1 [K04547]
GNGT1 (102402143): guanine nucleotide-binding protein G(T) subunit gamma-T1 isoform X1 [K04548]
GNGT2 (102409522): guanine nucleotide-binding protein G(I)/G(S)/G(O) subunit gamma-T2 [K04549]
PREX1 (102408164): phosphatidylinositol 3,4,5-trisphosphate-dependent Rac exchanger 1 protein isoform X1 [K12365]
ELMO1 (102389306): engulfment and cell motility protein 1 isoform X1 [K12366]
DOCK2 (102389854): dedicator of cytokinesis protein 2 isoform X1 [K12367]
PTK2 (102389136): focal adhesion kinase 1 isoform X16 [K05725; EC 2.7.10.2]
PXN (102397491): paxillin isoform X2 [K05760]
BCAR1 (102391781): breast cancer anti-estrogen resistance protein 1 isoform X4 [K05726]
CRKL (102389483): crk-like protein [K04438]
CRK (102397411): adapter molecule crk isoform X1 [K04438]
PTK2B (102411722): protein-tyrosine kinase 2-beta isoform X1 [K05871; EC 2.7.10.2]
102409250: guanine nucleotide-binding protein G(q) subunit alpha [K04634]
PLCB4 (102412320): 1-phosphatidylinositol 4,5-bisphosphate phosphodiesterase beta-4 isoform X3 [K05858; EC 3.1.4.11]
PLCB1 (102405830): 1-phosphatidylinositol 4,5-bisphosphate phosphodiesterase beta-1 isoform X2 [K05858; EC 3.1.4.11]
PLCB3 (102413748): 1-phosphatidylinositol 4,5-bisphosphate phosphodiesterase beta-3 isoform X1 [K05858; EC 3.1.4.11]
PLCB2 (102389945): 1-phosphatidylinositol 4,5-bisphosphate phosphodiesterase beta-2 isoform X1 [K05858; EC 3.1.4.11]
PLCG1 (102400354): 1-phosphatidylinositol 4,5-bisphosphate phosphodiesterase gamma-1 isoform X2 [K01116; EC 3.1.4.11]
PLCG2 (102396307): 1-phosphatidylinositol 4,5-bisphosphate phosphodiesterase gamma-2 [K05859; EC 3.1.4.11]
RASGRP2 (102391415): RAS guanyl-releasing protein 2 isoform X2 [K12361]
RAP1A (102394947): ras-related protein Rap-1A [K04353]
RAP1B (102400135): ras-related protein Rap-1b [K07836]
PARD3 (102400131): partitioning defective 3 homolog isoform X22 [K04237]
TIAM1 (102413018): rho guanine nucleotide exchange factor TIAM1 isoform X3 [K05731]
PRKCB (102407189): protein kinase C beta type isoform X2 [K19662; EC 2.7.11.13]
PRKCD (102407491): protein kinase C delta type isoform X4 [K06068; EC 2.7.11.13]
NCF1 (102413685): neutrophil cytosol factor 1 isoform X1 [K08011]
GRK1 (102404183): rhodopsin kinase GRK1 [K00909; EC 2.7.11.14]
GRK7 (102389645): rhodopsin kinase GRK7 [K00909; EC 2.7.11.14]
GRK2 (102408612): beta-adrenergic receptor kinase 1 isoform X1 [K00910; EC 2.7.11.15]
GRK3 (102414435): beta-adrenergic receptor kinase 2 isoform X3 [K00910; EC 2.7.11.15]
GRK6 (102412507): G protein-coupled receptor kinase 6 isoform X3 [K08291; EC 2.7.11.16]
GRK5 (102389056): G protein-coupled receptor kinase 5 isoform X1 [K08291; EC 2.7.11.16]
GRK4 (102389526): G protein-coupled receptor kinase 4 isoform X2 [K08291; EC 2.7.11.16]
ARRB2 (102398812): beta-arrestin-2 isoform X3 [K04439]
ARRB1 (102408724): beta-arrestin-1 isoform X4 [K04439]

Compounds on the reference map, across all species:
Calcium cation; Diacylglycerol; 3',5'-Cyclic AMP; D-myo-Inositol 1,4,5-trisphosphate; Phosphatidylinositol-3,4,5-trisphosphate

Related pathways:
MAPK signaling pathway; Cytokine-cytokine receptor interaction; Ubiquitin mediated proteolysis; JAK-STAT signaling pathway; Leukocyte transendothelial migration; Regulation of actin cytoskeleton
